Pathway: Bacterial chemotaxis - Chryseobacterium oryzae
KEGG pathway corz02030
Organism: Chryseobacterium oryzae (Prokaryotes > Bacteria > Bacteroidota > Chryseobacterium)
Genes are placed on KEGG's reference pathway by orthology. The organism may not use every step.
Class: Cellular Processes > Cell motility

## Genes
MTP08_06885: chemotaxis protein CheB [K03412; EC 3.1.1.61, 3.5.1.44]
MTP08_06890: protein-glutamate O-methyltransferase CheR [K00575; EC 2.1.1.80]
